# Folate biosynthesis - Sphingobacterium paramultivorum
KEGG pathway spay00790
Organism: Sphingobacterium paramultivorum (Prokaryotes > Bacteria > Bacteroidota > Sphingobacterium)
Derived from the reference map by orthology, which does not show that the pathway is active here.
Only part of this genome's gene assignments is listed here.
Class: Metabolism > Metabolism of cofactors and vitamins

## Reactions
- 6-(Hydroxymethyl)-7,8-dihydropterin => 6-Hydroxymethyl-7,8-dihydropterin diphosphate. ATP + 6-(Hydroxymethyl)-7,8-dihydropterin <=> AMP + 6-Hydroxymethyl-7,8-dihydropterin diphosphate (R03503, EC 2.7.6.3). Catalysed by 2-amino-4-hydroxy-6-hydroxymethyldihydropteridine diphosphokinase: folK (HS960_12925).
- 6-(Hydroxymethyl)-7,8-dihydropterin => Dihydropteroate. 6-(Hydroxymethyl)-7,8-dihydropterin + 4-Aminobenzoate <=> Dihydropteroate + H2O (R03066, EC 2.5.1.15). Catalysed by dihydropteroate synthase: folP (HS960_19030).
- 6-Hydroxymethyl-7,8-dihydropterin diphosphate => Dihydropteroate. 6-Hydroxymethyl-7,8-dihydropterin diphosphate + 4-Aminobenzoate <=> Diphosphate + Dihydropteroate (R03067, EC 2.5.1.15). Catalysed by dihydropteroate synthase: folP.
